MapMan bin: Solute transport > carrier-mediated transport > CDF superfamily
Species: Triticum turgidum
Database: MapMan bin assignment (PLAZA 5.0)
Identifier: 24.2.9
Parent bin: Solute transport > carrier-mediated transport
Child terms with annotated genes: Solute transport > carrier-mediated transport > CDF superfamily > CaCA family (26); Solute transport > carrier-mediated transport > CDF superfamily > CDF family (18)

Solute transport > carrier-mediated transport > CDF superfamily > CaCA family (26):
TRITD2Av1G032000 TRITD2Av1G254350 TRITD2Av1G273310 TRITD2Bv1G041270 TRITD2Bv1G216850 TRITD2Bv1G236700 TRITD3Av1G054270 TRITD3Av1G125660 TRITD3Bv1G062060 TRITD3Bv1G113040 TRITD3Bv1G174970 TRITD4Av1G002520 TRITD4Av1G093030 TRITD4Av1G129460 TRITD4Av1G201840 TRITD4Av1G201860 TRITD4Bv1G004000 TRITD4Bv1G084930 TRITD4Bv1G170620 TRITD4Bv1G172260 TRITD5Av1G009670 TRITD5Av1G102520 TRITD5Bv1G082240 TRITD6Av1G032690 TRITD6Bv1G045780
TRITD7Av1G030890

Solute transport > carrier-mediated transport > CDF superfamily > CDF family (18):
TRITD6Bv1G188830, TRITD2Bv1G053810, TRITD3Av1G010130, TRITD1Av1G024340, TRITD2Av1G039940, TRITD6Bv1G227560, TRITD6Av1G226840, TRITD3Bv1G010420, TRITD2Bv1G132910, TRITD6Av1G195720, TRITD4Bv1G185790, TRITD2Av1G156950, TRITD1Bv1G032000, TRITD3Av1G215930, TRITD4Av1G075650, TRITD4Bv1G099260, TRITD4Bv1G141020, TRITD4Av1G028580
